Clusters of the STRING functional association network
Organism: Oryza glaberrima

Mixed, incl. F-box protein At5g50450/At1g67340-like, and Whirly transcription factor: I1NJH4_ORYGL, I1NXF6_ORYGL, I1P1B4_ORYGL, I1P635_ORYGL, I1P6A1_ORYGL, I1PGM4_ORYGL, I1PKL6_ORYGL, I1PMM3_ORYGL, I1PV87_ORYGL, I1PZD2_ORYGL
F-box protein At5g50450/At1g67340-like, and Transcription factor AIG1-like: I1P635_ORYGL, I1P6A1_ORYGL, I1PGM4_ORYGL, I1PKL6_ORYGL, I1PMM3_ORYGL
Mixed, incl. HIRAN domain, and Xylanase inhibitor I-like: I1NV15_ORYGL, I1PH62_ORYGL, I1PKW4_ORYGL, I1Q9I9_ORYGL, I1QFE0_ORYGL
Mixed, incl. UV-B-induced protein At3g17800-like, and Protein of unknown function (DUF3675): I1NQR9_ORYGL, I1P845_ORYGL, I1PQH7_ORYGL, I1Q7R6_ORYGL, I1QEB0_ORYGL, I1QZZ6_ORYGL
Mixed, incl. YABBY protein, and E3 ubiquitin-protein ligase RFI2: I1NLI7_ORYGL, I1NMX5_ORYGL, I1P8W4_ORYGL, I1P8W8_ORYGL, I1P9P5_ORYGL
Mostly uncharacterized, incl. Phospholipase C, phosphatidylinositol-specific, Y domain, and Domain of unknown function (DUF4378): I1NKW7_ORYGL, I1NNR4_ORYGL, I1NRB2_ORYGL, I1NRB4_ORYGL, I1NRF9_ORYGL, I1NRQ6_ORYGL, I1NS74_ORYGL, I1NSG3_ORYGL, I1NSN3_ORYGL, I1NW18_ORYGL, I1P1R5_ORYGL, I1P306_ORYGL, I1P4P5_ORYGL, I1P4U4_ORYGL, I1P5J1_ORYGL, I1P9U8_ORYGL, I1PAG0_ORYGL, I1PAP5_ORYGL, I1PEB4_ORYGL, I1PF10_ORYGL, I1PFP3_ORYGL, I1PFS1_ORYGL, I1PFS5_ORYGL, I1PG79_ORYGL, I1PGY2_ORYGL, I1PH50_ORYGL, I1PI18_ORYGL, I1PL39_ORYGL, I1PLP3_ORYGL, I1PNV5_ORYGL, I1PPZ1_ORYGL, I1PQK6_ORYGL, I1PS64_ORYGL, I1PUM5_ORYGL, I1PY98_ORYGL, I1Q0M2_ORYGL, I1Q4U1_ORYGL, I1Q689_ORYGL, I1Q9G7_ORYGL, I1Q9G8_ORYGL, I1QA64_ORYGL, I1QAY7_ORYGL, I1QDJ2_ORYGL, I1QI09_ORYGL, I1QL31_ORYGL, I1QMD5_ORYGL, I1QMP2_ORYGL, I1QNG5_ORYGL, I1QPV5_ORYGL, I1QQ15_ORYGL, I1QR01_ORYGL, I1QVQ7_ORYGL, I1QWV4_ORYGL, I1QYP3_ORYGL, I1R4R8_ORYGL, I1R594_ORYGL, I1R637_ORYGL, I1R6G3_ORYGL
Mostly uncharacterized, incl. Domain of unknown function (DUF4378), and Protein of unknown function DUF247, plant: I1NKW7_ORYGL, I1NRB2_ORYGL, I1NRB4_ORYGL, I1NRQ6_ORYGL, I1NSG3_ORYGL, I1NSN3_ORYGL, I1P1R5_ORYGL, I1P306_ORYGL, I1P4P5_ORYGL, I1P4U4_ORYGL, I1P5J1_ORYGL, I1P9U8_ORYGL, I1PAP5_ORYGL, I1PF10_ORYGL, I1PFP3_ORYGL, I1PFS1_ORYGL, I1PFS5_ORYGL, I1PG79_ORYGL, I1PGY2_ORYGL, I1PH50_ORYGL, I1PI18_ORYGL, I1PLP3_ORYGL, I1PNV5_ORYGL, I1PPZ1_ORYGL, I1PQK6_ORYGL, I1PS64_ORYGL, I1PUM5_ORYGL, I1PY98_ORYGL, I1Q0M2_ORYGL, I1Q689_ORYGL, I1Q9G7_ORYGL, I1Q9G8_ORYGL, I1QAY7_ORYGL, I1QDJ2_ORYGL, I1QI09_ORYGL, I1QL31_ORYGL, I1QMD5_ORYGL, I1QMP2_ORYGL, I1QNG5_ORYGL, I1QPV5_ORYGL, I1QQ15_ORYGL, I1QR01_ORYGL, I1QVQ7_ORYGL, I1QWV4_ORYGL, I1QYP3_ORYGL, I1R637_ORYGL, I1R6G3_ORYGL
Mostly uncharacterized, incl. Domain of unknown function (DUF4378), and Defense response to virus: I1NKW7_ORYGL, I1NRB2_ORYGL, I1NRB4_ORYGL, I1NRQ6_ORYGL, I1NSG3_ORYGL, I1NSN3_ORYGL, I1P1R5_ORYGL, I1P306_ORYGL, I1P4P5_ORYGL, I1P4U4_ORYGL, I1P5J1_ORYGL, I1P9U8_ORYGL, I1PAP5_ORYGL, I1PF10_ORYGL, I1PFP3_ORYGL, I1PFS1_ORYGL, I1PG79_ORYGL, I1PGY2_ORYGL, I1PH50_ORYGL, I1PLP3_ORYGL, I1PNV5_ORYGL, I1PPZ1_ORYGL, I1PQK6_ORYGL, I1PS64_ORYGL, I1PUM5_ORYGL, I1PY98_ORYGL, I1Q0M2_ORYGL, I1Q689_ORYGL, I1Q9G7_ORYGL, I1Q9G8_ORYGL, I1QAY7_ORYGL, I1QDJ2_ORYGL, I1QL31_ORYGL, I1QMD5_ORYGL, I1QMP2_ORYGL, I1QNG5_ORYGL, I1QQ15_ORYGL, I1QVQ7_ORYGL, I1QYP3_ORYGL, I1R637_ORYGL, I1R6G3_ORYGL
Mostly uncharacterized, incl. Domain of unknown function (DUF4378), and Protein of unknown function DUF3527: I1NKW7_ORYGL, I1NRB4_ORYGL, I1NRQ6_ORYGL, I1NSG3_ORYGL, I1NSN3_ORYGL, I1P4P5_ORYGL, I1P5J1_ORYGL, I1P9U8_ORYGL, I1PF10_ORYGL, I1PFS1_ORYGL, I1PG79_ORYGL, I1PGY2_ORYGL, I1PLP3_ORYGL, I1PNV5_ORYGL, I1PPZ1_ORYGL, I1PQK6_ORYGL, I1PS64_ORYGL, I1PUM5_ORYGL, I1PY98_ORYGL, I1Q0M2_ORYGL, I1Q689_ORYGL, I1Q9G7_ORYGL, I1QDJ2_ORYGL, I1QL31_ORYGL, I1QMP2_ORYGL, I1QQ15_ORYGL, I1QVQ7_ORYGL, I1QYP3_ORYGL, I1R637_ORYGL, I1R6G3_ORYGL
Mixed, incl. Domain of unknown function (DUF4378), and Protein of unknown function (DUF4005): I1NKW7_ORYGL, I1NRB4_ORYGL, I1NRQ6_ORYGL, I1NSN3_ORYGL, I1P4P5_ORYGL, I1P5J1_ORYGL, I1PF10_ORYGL, I1PGY2_ORYGL, I1PLP3_ORYGL, I1PPZ1_ORYGL, I1PQK6_ORYGL, I1PS64_ORYGL, I1PUM5_ORYGL, I1PY98_ORYGL, I1Q0M2_ORYGL, I1Q689_ORYGL, I1Q9G7_ORYGL, I1QDJ2_ORYGL, I1QMP2_ORYGL, I1QVQ7_ORYGL, I1QYP3_ORYGL, I1R637_ORYGL
Mostly uncharacterized, incl. Protein LONGIFOLIA 1/2, and Domain of unknown function DUF3741: I1NRB4_ORYGL, I1P4P5_ORYGL, I1P5J1_ORYGL, I1PF10_ORYGL, I1PPZ1_ORYGL, I1PQK6_ORYGL, I1PS64_ORYGL, I1Q689_ORYGL, I1Q9G7_ORYGL, I1QDJ2_ORYGL, I1QMP2_ORYGL, I1QYP3_ORYGL
Mixed, incl. Protein LONGIFOLIA 1/2, and Domain of unknown function DUF3741: I1P4P5_ORYGL, I1P5J1_ORYGL, I1PF10_ORYGL, I1Q689_ORYGL, I1QMP2_ORYGL, I1QYP3_ORYGL
Mixed, incl. Domain of unknown function (DUF4378), and Domain of unknown function DUF569: I1NKW7_ORYGL, I1NRQ6_ORYGL, I1NSN3_ORYGL, I1PGY2_ORYGL, I1PLP3_ORYGL, I1PUM5_ORYGL, I1PY98_ORYGL, I1Q0M2_ORYGL, I1QVQ7_ORYGL, I1R637_ORYGL
Domain of unknown function (DUF4378), and Protein of unknown function (DUF1645): I1PGY2_ORYGL, I1PLP3_ORYGL, I1Q0M2_ORYGL, I1QVQ7_ORYGL, I1R637_ORYGL
Mixed, incl. Protein of unknown function DUF3527, and NuA4 histone acetyltransferase complex: I1NSG3_ORYGL, I1P9U8_ORYGL, I1PNV5_ORYGL, I1QL31_ORYGL, I1QQ15_ORYGL, I1R6G3_ORYGL
Mixed, incl. Structural constituent of cell wall, and Malectin domain: I1NK32_ORYGL, I1NXE9_ORYGL, I1PAT0_ORYGL, I1PDR6_ORYGL, I1Q2E3_ORYGL
Mixed, incl. Protein MAINTENANCE OF MERISTEMS-like, and Plant protein of unknown function (DUF863): I1NRB2_ORYGL, I1P1R5_ORYGL, I1P306_ORYGL, I1P4U4_ORYGL, I1PAP5_ORYGL, I1PFP3_ORYGL, I1PH50_ORYGL, I1Q9G8_ORYGL, I1QAY7_ORYGL, I1QMD5_ORYGL, I1QNG5_ORYGL
Mixed, incl. Plant protein of unknown function (DUF863), and F-box associated domain: I1NRB2_ORYGL, I1P306_ORYGL, I1PFP3_ORYGL, I1QMD5_ORYGL, I1QNG5_ORYGL
Mixed, incl. Exine, and QWRF family: I1PFS5_ORYGL, I1PI18_ORYGL, I1QI09_ORYGL, I1QPV5_ORYGL, I1QR01_ORYGL, I1QWV4_ORYGL
Mixed, incl. SCAR/WAVE family, and Jacalin-like lectin domain: I1NRF9_ORYGL, I1PAG0_ORYGL, I1PEB4_ORYGL, I1PL39_ORYGL, I1QA64_ORYGL, I1R4R8_ORYGL, I1R594_ORYGL
Mixed, incl. Protein PHYTOCHROME KINASE SUBSTRATE, and Ataxin-2 C-terminal region: I1NM43_ORYGL, I1P872_ORYGL, I1QYF1_ORYGL, I1R1D6_ORYGL, I1R265_ORYGL
Mixed, incl. Regulation of triglyceride transport, and Protein JASON: I1NL39_ORYGL, I1NST3_ORYGL, I1P3G5_ORYGL, I1PMZ1_ORYGL, I1QL43_ORYGL, I1R4V5_ORYGL
Mostly uncharacterized, incl. Domain of unknown function DUF4378, and Filament-like plant protein, long coiled-coil: I1NPY2_ORYGL, I1NRS8_ORYGL, I1NU18_ORYGL, I1NZ63_ORYGL, I1NZ71_ORYGL, I1P4I3_ORYGL, I1P5Q5_ORYGL, I1P6N0_ORYGL, I1P7K8_ORYGL, I1P9P1_ORYGL, I1PA32_ORYGL, I1PAT6_ORYGL, I1PES7_ORYGL, I1PGT1_ORYGL, I1PLR4_ORYGL, I1PM54_ORYGL, I1PNT3_ORYGL, I1PP41_ORYGL, I1PQB0_ORYGL, I1PRA0_ORYGL, I1PRY0_ORYGL, I1PS08_ORYGL, I1PU00_ORYGL, I1PVT4_ORYGL, I1PXW9_ORYGL, I1Q2B3_ORYGL, I1Q2N1_ORYGL, I1Q4Y2_ORYGL, I1Q541_ORYGL, I1Q5D0_ORYGL, I1QAN6_ORYGL, I1QBD7_ORYGL, I1QC16_ORYGL, I1QEY8_ORYGL, I1QL33_ORYGL, I1QL39_ORYGL, I1QL45_ORYGL, I1QPV8_ORYGL, I1QY26_ORYGL, I1QYZ2_ORYGL, I1QZ91_ORYGL, I1R053_ORYGL, I1R4V1_ORYGL, I1R942_ORYGL
Mostly uncharacterized, incl. Domain of unknown function DUF4378, and Filament-like plant protein, long coiled-coil: I1NPY2_ORYGL, I1NRS8_ORYGL, I1NU18_ORYGL, I1P4I3_ORYGL, I1P6N0_ORYGL, I1P7K8_ORYGL, I1P9P1_ORYGL, I1PA32_ORYGL, I1PAT6_ORYGL, I1PES7_ORYGL, I1PGT1_ORYGL, I1PLR4_ORYGL, I1PM54_ORYGL, I1PNT3_ORYGL, I1PP41_ORYGL, I1PQB0_ORYGL, I1PRY0_ORYGL, I1PS08_ORYGL, I1PU00_ORYGL, I1PVT4_ORYGL, I1PXW9_ORYGL, I1Q2B3_ORYGL, I1Q2N1_ORYGL, I1Q541_ORYGL, I1Q5D0_ORYGL, I1QAN6_ORYGL, I1QBD7_ORYGL, I1QC16_ORYGL, I1QEY8_ORYGL, I1QL33_ORYGL, I1QL39_ORYGL, I1QPV8_ORYGL, I1QY26_ORYGL, I1QYZ2_ORYGL, I1QZ91_ORYGL, I1R053_ORYGL, I1R942_ORYGL
Mixed, incl. Domain of unknown function DUF4378, and AT4G37440-like: I1NRS8_ORYGL, I1NU18_ORYGL, I1P4I3_ORYGL, I1P6N0_ORYGL, I1P7K8_ORYGL, I1P9P1_ORYGL, I1PA32_ORYGL, I1PGT1_ORYGL, I1PM54_ORYGL, I1PNT3_ORYGL, I1PP41_ORYGL, I1PQB0_ORYGL, I1PRY0_ORYGL, I1PS08_ORYGL, I1PU00_ORYGL, I1PXW9_ORYGL, I1Q2B3_ORYGL, I1Q2N1_ORYGL, I1QAN6_ORYGL, I1QBD7_ORYGL, I1QC16_ORYGL, I1QEY8_ORYGL, I1QL39_ORYGL, I1QPV8_ORYGL, I1QYZ2_ORYGL, I1R053_ORYGL, I1R942_ORYGL
Mixed, incl. Domain of unknown function DUF4378, and GROWING PLUS-END TRACKING 1/2: I1NRS8_ORYGL, I1NU18_ORYGL, I1P6N0_ORYGL, I1PA32_ORYGL, I1PGT1_ORYGL, I1PM54_ORYGL, I1PNT3_ORYGL, I1PP41_ORYGL, I1PRY0_ORYGL, I1PS08_ORYGL, I1PU00_ORYGL, I1Q2B3_ORYGL, I1Q2N1_ORYGL, I1QBD7_ORYGL, I1QC16_ORYGL, I1QL39_ORYGL, I1QPV8_ORYGL, I1QYZ2_ORYGL, I1R053_ORYGL, I1R942_ORYGL
Mixed, incl. Domain of unknown function DUF3741, and GROWING PLUS-END TRACKING 1/2: I1NU18_ORYGL, I1P6N0_ORYGL, I1PA32_ORYGL, I1PM54_ORYGL, I1PNT3_ORYGL, I1PP41_ORYGL, I1PRY0_ORYGL, I1PS08_ORYGL, I1Q2N1_ORYGL, I1QPV8_ORYGL, I1QYZ2_ORYGL, I1R053_ORYGL, I1R942_ORYGL
Domain of unknown function DUF3741, and GROWING PLUS-END TRACKING 1/2: I1NU18_ORYGL, I1PNT3_ORYGL, I1PP41_ORYGL, I1PRY0_ORYGL, I1PS08_ORYGL
Mixed, incl. Protein POLAR-like, and Domain of unknown function DUF3741: I1P6N0_ORYGL, I1PA32_ORYGL, I1Q2N1_ORYGL, I1QYZ2_ORYGL, I1R942_ORYGL
Mixed, incl. Protein of unknown function (DUF688), and Protein PYRICULARIA ORYZAE RESISTANCE 21: I1NRS8_ORYGL, I1PGT1_ORYGL, I1PU00_ORYGL, I1QC16_ORYGL, I1QL39_ORYGL
Mixed, incl. Pyridoxamine-phosphate oxidase activity, and Protein of unknown function DUF677: I1PES7_ORYGL, I1PLR4_ORYGL, I1Q541_ORYGL, I1Q5D0_ORYGL, I1QY26_ORYGL, I1QZ91_ORYGL
Mixed, incl. CRIB domain-containing protein RIC1-like, and Protein BPS1, chloroplastic: I1NZ63_ORYGL, I1NZ71_ORYGL, I1P5Q5_ORYGL, I1PRA0_ORYGL, I1Q4Y2_ORYGL, I1QL45_ORYGL, I1R4V1_ORYGL
Mixed, incl. DNA-binding domain, and Frigida-like protein: I1NKV0_ORYGL, I1NSL1_ORYGL, I1NSU6_ORYGL, I1PQA6_ORYGL, I1R1I3_ORYGL
Mixed, incl. WPP domain-associated protein, and Nuclear membrane organization: G2XMU1_ORYGL, I1P792_ORYGL, I1P8T5_ORYGL, I1PIL5_ORYGL, I1PIM9_ORYGL, I1Q3I2_ORYGL, I1Q823_ORYGL, I1Q9G6_ORYGL, I1QM59_ORYGL, I1QT09_ORYGL
Mixed, incl. WPP domain-associated protein, and Nuclear membrane organization: G2XMU1_ORYGL, I1P8T5_ORYGL, I1PIL5_ORYGL, I1Q3I2_ORYGL, I1Q823_ORYGL
Leucine-rich repeat, typical subtype, and Leucine rich repeat: I1NKG8_ORYGL, I1NNU2_ORYGL, I1NVT4_ORYGL, I1NYI2_ORYGL, I1NYI4_ORYGL, I1NZC5_ORYGL, I1P1U8_ORYGL, I1P240_ORYGL, I1PJ66_ORYGL, I1PND1_ORYGL, I1PPH5_ORYGL, I1PTU5_ORYGL, I1PU93_ORYGL, I1PWJ2_ORYGL, I1Q1G4_ORYGL, I1Q318_ORYGL, I1Q3A3_ORYGL, I1Q4S4_ORYGL, I1Q5Z1_ORYGL, I1Q610_ORYGL, I1QF61_ORYGL, I1QGL3_ORYGL, I1QHL9_ORYGL, I1QMZ4_ORYGL, I1QSA0_ORYGL, I1QTI0_ORYGL, I1QV38_ORYGL, I1QYD5_ORYGL, I1QYL6_ORYGL, I1QYT1_ORYGL, I1R102_ORYGL, I1R113_ORYGL, I1R4L2_ORYGL, I1R4Y5_ORYGL, I1R4Y6_ORYGL, I1R5H1_ORYGL
Mostly uncharacterized, incl. Transforming growth factor beta regulator 1, and POLYCHOME/GIGAS CELL1: I1NKT9_ORYGL, I1NRZ8_ORYGL, I1NVK4_ORYGL, I1NZQ0_ORYGL, I1P1Q6_ORYGL, I1PAS1_ORYGL, I1PFG5_ORYGL, I1PQF3_ORYGL, I1PYS3_ORYGL, I1Q0G0_ORYGL, I1Q5D5_ORYGL, I1QJZ7_ORYGL, I1QLS8_ORYGL, I1QUV7_ORYGL, I1QVU2_ORYGL
Mixed, incl. Transforming growth factor beta regulator 1, and POLYCHOME/GIGAS CELL1: I1NKT9_ORYGL, I1NRZ8_ORYGL, I1NZQ0_ORYGL, I1P1Q6_ORYGL, I1PFG5_ORYGL, I1PQF3_ORYGL, I1PYS3_ORYGL, I1Q0G0_ORYGL, I1Q5D5_ORYGL, I1QLS8_ORYGL
Mixed, incl. Enhancer of polycomb protein, and PHD finger protein 12: I1NKT9_ORYGL, I1NRZ8_ORYGL, I1PFG5_ORYGL, I1Q0G0_ORYGL, I1Q5D5_ORYGL
Leucine-rich repeat, typical subtype, and Leucine rich repeat: I1NKG8_ORYGL, I1NNU2_ORYGL, I1NVT4_ORYGL, I1NYI2_ORYGL, I1NYI4_ORYGL, I1NZC5_ORYGL, I1P1U8_ORYGL, I1PJ66_ORYGL, I1PPH5_ORYGL, I1PTU5_ORYGL, I1PWJ2_ORYGL, I1Q1G4_ORYGL, I1Q318_ORYGL, I1Q4S4_ORYGL, I1Q5Z1_ORYGL, I1Q610_ORYGL, I1QF61_ORYGL, I1QGL3_ORYGL, I1QHL9_ORYGL, I1QMZ4_ORYGL, I1QSA0_ORYGL, I1QTI0_ORYGL, I1QV38_ORYGL, I1QYD5_ORYGL, I1QYL6_ORYGL, I1QYT1_ORYGL, I1R102_ORYGL, I1R4L2_ORYGL, I1R4Y5_ORYGL, I1R4Y6_ORYGL, I1R5H1_ORYGL
